A KEGG organism pathway
Organism: Dickeya parazeae (Prokaryotes > Bacteria > Enterobacteria > Dickeya)
Derived from the reference map by orthology, which does not show that the pathway is active here.

Reactions:
- sn-Glycerol 3-phosphate => 1-Acyl-sn-glycerol 3-phosphate. sn-Glycerol 3-phosphate + Acyl-CoA <=> 1-Acyl-sn-glycerol 3-phosphate + CoA (R00851, EC 2.3.1.15). Catalysed by glycerol-3-phosphate O-acyltransferase: Dd586_0539.
- 1-Acyl-sn-glycerol 3-phosphate => Phosphatidate. Phosphatidate + CoA <=> 1-Acyl-sn-glycerol 3-phosphate + Acyl-CoA (R02241, EC 2.3.1.51). Catalysed by 1-acyl-sn-glycerol-3-phosphate acyltransferase: Dd586_0332.
- Glycerol => sn-Glycerol 3-phosphate. ATP + Glycerol <=> ADP + sn-Glycerol 3-phosphate (R00847, EC 2.7.1.30). Catalysed by glycerol kinase: Dd586_0444, Dd586_3945.
- Acyl phosphate + sn-Glycerol 3-phosphate => 1-Acyl-sn-glycerol 3-phosphate. Acyl phosphate + sn-Glycerol 3-phosphate <=> 1-Acyl-sn-glycerol 3-phosphate + Orthophosphate (R12241, EC 2.3.1.275). Catalysed by acyl phosphate:glycerol-3-phosphate acyltransferase: Dd586_3350.
- 1,2-Diacyl-sn-glycerol => Phosphatidate. ATP + 1,2-Diacyl-sn-glycerol <=> ADP + Phosphatidate (R02240, EC 2.7.1.107). Catalysed by diacylglycerol kinase (ATP): Dd586_0540.
- Digalactosyl-diacylglycerol => 1,2-Diacyl-3-beta-D-galactosyl-sn-glycerol. Digalactosyl-diacylglycerol + H2O <=> 1,2-Diacyl-3-beta-D-galactosyl-sn-glycerol + D-Galactose (R04470, EC 3.2.1.22). Catalysed by alpha-galactosidase: Dd586_2554.
- D-Glycerate => 2-Phospho-D-glycerate. D-Glycerate + ATP <=> 2-Phospho-D-glycerate + ADP (R08572, EC 2.7.1.165). Catalysed by glycerate 2-kinase: Dd586_3331.
- Glycerol <=> D-Glyceraldehyde. Glycerol + NADP+ <=> D-Glyceraldehyde + NADPH + H+ (R01041, EC 1.1.1.2). Catalysed by alcohol dehydrogenase (NADP+): Dd586_2688, Dd586_2859, Dd586_3425.
- Acyl-[acyl-carrier protein] => Acyl phosphate. Acyl-[acyl-carrier protein] + Orthophosphate <=> Acyl phosphate + Acyl-carrier protein (R12240, EC 2.3.1.274). Catalysed by phosphate acyltransferase: Dd586_1583.

The pathway described above: Glycerolipid metabolism - Dickeya parazeae
KEGG pathway ddc00561
Class: Metabolism > Lipid metabolism
